L-valine degradation in Oryza rufipogon

Class: Amino-acid degradation. Proteins placed by automatic annotation (unreviewed entries).

Member: 3-hydroxyisobutyrate dehydrogenase (EC 1.1.1.31). Genes: ORUFI06G26530 (A0A0E0Q1L6)
  3-hydroxy-2-methylpropanoate + NAD(+) = 2-methyl-3-oxopropanoate + NADH + H(+) [RHEA:17681]
